Protoporphyrin-IX biosynthesis in Streptomyces griseoaurantiacus

Class: Porphyrin-containing compound metabolism. Proteins placed by automatic annotation (unreviewed entries).

Sub-pathway: 5-aminolevulinate from glycine
Step 1 of 1: 5-aminolevulinate synthase (EC 2.3.1.37). Genes: hemA (OHN36_02015, A0A1G7TSM5)
  succinyl-CoA + glycine + H(+) = 5-aminolevulinate + CO2 + CoA [RHEA:12921]
